Glycolysis in Halopseudomonas salegens

Class: Carbohydrate degradation. Proteins placed by automatic annotation (unreviewed entries).

Sub-pathway: D-glyceraldehyde 3-phosphate and glycerone phosphate from D-glucose
Step 2 of 4: glucose-6-phosphate isomerase (EC 5.3.1.9). Genes: pgi (SAMN05216210_1626, A0A1H2FLK8)
  alpha-D-glucose 6-phosphate = beta-D-fructose 6-phosphate [RHEA:11816]
Step 3 of 4: diphosphate--fructose-6-phosphate 1-phosphotransferase (EC 2.7.1.90). Genes: pfp (SAMN05216210_2296, A0A1H2GGZ6)
  beta-D-fructose 6-phosphate + diphosphate = beta-D-fructose 1,6-bisphosphate + phosphate + H(+) [RHEA:13613]
Step 4 of 4: fructose-bisphosphate aldolase (EC 4.1.2.13). Genes: SAMN05216210_0093 (A0A1H2DXZ8)
  beta-D-fructose 1,6-bisphosphate = D-glyceraldehyde 3-phosphate + dihydroxyacetone phosphate [RHEA:14729]

Sub-pathway: D-glyceraldehyde 3-phosphate from glycerone phosphate
Step 1 of 1: triose-phosphate isomerase (EC 5.3.1.1). Genes: tpiA (SAMN05216210_3497, A0A1H2I2V6)
  D-glyceraldehyde 3-phosphate = dihydroxyacetone phosphate [RHEA:18585]

Sub-pathway: pyruvate from D-glyceraldehyde 3-phosphate
Step 2 of 5: phosphoglycerate kinase (EC 2.7.2.3). Genes: pgk (SAMN05216210_0092, A0A1H2DXY7)
  (2R)-3-phosphoglycerate + ATP = (2R)-3-phospho-glyceroyl phosphate + ADP [RHEA:14801]
Step 3 of 5: phosphoglycerate mutase (2,3-diphosphoglycerate-dependent) (EC 5.4.2.11); phosphoglycerate mutase (2,3-diphosphoglycerate-independent) (EC 5.4.2.12). Genes: gpmI (SAMN05216210_0287, A0A1H2E4M7)
  (2R)-2-phosphoglycerate = (2R)-3-phosphoglycerate [RHEA:15901]
Step 4 of 5: phosphopyruvate hydratase (EC 4.2.1.11). Genes: eno (SAMN05216210_0623, A0A1H2EDX8)
  (2R)-2-phosphoglycerate = phosphoenolpyruvate + H2O [RHEA:10164]
Step 5 of 5: pyruvate kinase (EC 2.7.1.40). Genes: SAMN05216210_0767 (A0A1H2EJU0)
  pyruvate + ATP = phosphoenolpyruvate + ADP + H(+) [RHEA:18157]
